D-ribose degradation in Leptolyngbya boryana NIES-2135

Class: Carbohydrate metabolism. Proteins placed by automatic annotation (unreviewed entries).

Sub-pathway: D-ribose 5-phosphate from beta-D-ribopyranose
Step 2 of 2: ribokinase (EC 2.7.1.15). Genes: rbsK (NIES2135_15830, A0A1Z4JD85)
  D-ribose + ATP = D-ribose 5-phosphate + ADP + H(+) [RHEA:13697]
